EMBL GEMs Palleronia marisminoris CECT 7066: Fatty Acid Metabolism
Organism: Palleronia marisminoris CECT 7066
3 reactions.
The model file names no subsystems; reactions are grouped by the subsystem or pathway that their identifiers have in BiGG, VMH, KEGG or MetaCyc, so a group may be only a fragment of its pathway.

reaction | equation | compartment | EC | gene rule | PMID
PLIPA1E160 | H2O + Phosphatidylethanolamine (dihexadecanoyl, n-C16:0) → 2-Acyl-sn-glycero-3-phosphoethanolamine (n-C16:0) + H+ + Hexadecanoate (n-C16:0) | cytosol | 3.1.1.32 | - | -
PLIPA1E180 | H2O + Phosphatidylethanolamine (dioctadecanoyl, n-C18:0) → 2-Acyl-sn-glycero-3-phosphoethanolamine (n-C18:0) + H+ + Octadecanoate (n-C18:0) | cytosol | 3.1.1.32 | - | -
FAS200 | 3 H+ + Malonyl-CoA + 2 Nicotinamide adenine dinucleotide phosphate - reduced + Octadecanoate (n-C18:0) → CO2 + Coenzyme A + H2O + 2 Nicotinamide adenine dinucleotide phosphate + Arachidic acid | cytosol | - | - | -